One subsystem of EMBL GEMs Chryseobacterium angstadtii KM, a genome-scale metabolic model of Chryseobacterium angstadtii KM: 3 reactions and 5 genes.
The model file names no subsystems; reactions are grouped by the subsystem or pathway that their identifiers have in BiGG, VMH, KEGG or MetaCyc, so a group may be only a fragment of its pathway.

reaction | equation | compartment | EC | gene rule | PMID
Acyl-CoA dehydrogenase (butanoyl-CoA) | Crotonoyl-CoA + H+ + Nicotinamide adenine dinucleotide - reduced → Butanoyl-CoA + Nicotinamide adenine dinucleotide | cytosol | 1.3.99.2 | WP_048507022.1 or WP_048507695.1 or WP_048507956.1 | -
Acyl-CoA dehydrogenase (hexanoyl-CoA) | H+ + Trans-Hex-2-enoyl-CoA + Nicotinamide adenine dinucleotide - reduced → Hexanoyl-CoA (n-C6:0CoA) + Nicotinamide adenine dinucleotide | cytosol | 1.3.1.44 | WP_048507956.1 | -
Fatty acid  CoA ligase  tetradecanoate | ATP + Coenzyme A + Tetradecanoate (n-C14:0) → AMP + Diphosphate + Tetradecanoyl-CoA (n-C14:0CoA) | cytosol | - | WP_048505925.1 or WP_048507775.1 | -

Subsystem: Fatty Acid Degradation